Organism: Lentilactobacillus parabuchneri. Proteins placed by automatic annotation (unreviewed entries).

Member: glucosamine-1-phosphate N-acetyltransferase (EC 2.3.1.157); UDP-N-acetylglucosamine diphosphorylase (EC 2.7.7.23). Genes: glmU (FAM23169_01779, A0A1X1FDC0)
  alpha-D-glucosamine 1-phosphate + acetyl-CoA = N-acetyl-alpha-D-glucosamine 1-phosphate + CoA + H(+) [RHEA:13725]
  N-acetyl-alpha-D-glucosamine 1-phosphate + UTP + H(+) = UDP-N-acetyl-alpha-D-glucosamine + diphosphate [RHEA:13509]

Pathway: LPS lipid A biosynthesis (bacterial outer membrane biogenesis) in Lentilactobacillus parabuchneri.
